Protein biosynthesis > mRNA quality control > NMD Nonsense-Mediated Decay > eRF1-eRF3 aberrant mRNA detection complex > component eRF1
Carpinus fangiana, MapMan bin assignment (PLAZA 5.0)

Identifier: 17.3.2.1.1
Parent bin: Protein biosynthesis > mRNA quality control > NMD Nonsense-Mediated Decay > eRF1-eRF3 aberrant mRNA detection complex

Genes assigned to this bin (2):
- Cfa003611
- Cfa008020
